Phytohormone action > strigolactone > biosynthesis > carotenoid cleavage dioxygenase (CCD7)
Erigeron canadensis, MapMan bin assignment (PLAZA 5.0)

Identifier: 11.9.1.2
Parent bin: Phytohormone action > strigolactone > biosynthesis

Genes assigned to this bin (1):
- ECA240G4128
